Acetyl-CoA biosynthesis in Plectosphaerella cucumerina

Class: Metabolic intermediate biosynthesis. Proteins placed by automatic annotation (unreviewed entries).

Sub-pathway: acetyl-CoA from acetate
Step 1 of 2: acetate kinase (EC 2.7.2.1). Genes: B0T11DRAFT_296653 (A0A8K0TP08)
  acetate + ATP = acetyl phosphate + ADP [RHEA:11352]
